L-methionine biosynthesis via salvage pathway in Streptomyces zagrosensis

Class: Amino-acid biosynthesis. Proteins placed by automatic annotation (unreviewed entries).

Sub-pathway: L-methionine from S-methyl-5-thio-alpha-D-ribose 1-phosphate
Step 1 of 6: S-methyl-5-thioribose-1-phosphate isomerase (EC 5.3.1.23). Genes: mtnA (FHS42_002355, A0A7W9Q828), mtnA (FHS42_004383, A0A7W9V111)
  5-(methylsulfanyl)-alpha-D-ribose 1-phosphate = 5-(methylsulfanyl)-D-ribulose 1-phosphate [RHEA:19989]
Step 2 of 6: methylthioribulose 1-phosphate dehydratase (EC 4.2.1.109). Genes: mtnB (FHS42_004382, A0A7W9QCL4)
  5-(methylsulfanyl)-D-ribulose 1-phosphate = 5-methylsulfanyl-2,3-dioxopentyl phosphate + H2O [RHEA:15549]
Step 3 of 6: acireductone synthase (EC 3.1.3.77). Genes: mtnC (FHS42_004380, A0A7W9QBP5)
  5-methylsulfanyl-2,3-dioxopentyl phosphate + H2O = 1,2-dihydroxy-5-(methylsulfanyl)pent-1-en-3-one + phosphate [RHEA:21700]
Step 5 of 6: acireductone dioxygenase (Fe(2+)-requiring) (EC 1.13.11.54); acireductone dioxygenase (Ni(2+)-requiring) (EC 1.13.11.53). Genes: mtnD (FHS42_004381, A0A7W9QDN2)
  1,2-dihydroxy-5-(methylsulfanyl)pent-1-en-3-one + O2 = 4-methylsulfanyl-2-oxobutanoate + formate + 2 H(+) [RHEA:24504]
  1,2-dihydroxy-5-(methylsulfanyl)pent-1-en-3-one + O2 = 3-(methylsulfanyl)propanoate + CO + formate + 2 H(+) [RHEA:14161]
